MapMan bin: Cell wall organisation > cellulose > cellulose synthase complex (CSC) > microtubule-dependent CSC insertion > microtubule-interacting protein (CC)
Species: Setaria italica
Database: MapMan bin assignment (PLAZA 5.0)
Identifier: 21.1.1.4.1
Parent bin: Cell wall organisation > cellulose > cellulose synthase complex (CSC) > microtubule-dependent CSC insertion

Genes assigned to this bin (1):
- Seita.3G004500
